A KEGG organism pathway
Organism: Prosopis cineraria (Eukaryotes > Plants > Eudicots > Pea family)
Derived from the reference map by orthology, which does not show that the pathway is active here.

Interactions and regulation (reference wiring, genes placed by orthology):
  Key: -> activation, -| inhibition, => induced expression, =| repressed expression, --- binding, -+- dissociation, ..> indirect effect, -/- lost interaction, ... state change.
  129285840 [PEX1] is linked to 129319214 [PEX6] (relation type not given)
  129285837 [PEX7] is linked to 129302304 [PEX5] (relation type not given)
  129302304 [PEX5] is linked to 129320824 [PEX14]/129309844 [PEX14] (relation type not given)
  129316260 [PEX13] is linked to 129320824 [PEX14]/129309844 [PEX14] (relation type not given)

Genes:
  129300462: peroxisome biogenesis protein 16-like [K13335]
  129290783: peroxisome biogenesis protein 16 [K13335]
  129285975: peroxisome biogenesis protein 3-2-like [K13336]
  129311652: peroxisome biogenesis protein 19-1-like [K13337]
  129285840: peroxisomal ATPase PEX1 isoform X1 [K13338; EC 3.6.4.-]
  129319214: peroxisomal ATPase PEX6 isoform X1 [K13339; EC 3.6.4.-]
  129285837: peroxisome biogenesis protein 7 [K13341]
  129302304: peroxisome biogenesis protein 5 isoform X1 [K13342]
  129320824: peroxisomal membrane protein PEX14-like isoform X1 [K13343]
  129309844: peroxisomal membrane protein PEX14 [K13343]
  129316260: peroxisomal membrane protein 13 [K13344]
  129306997: peroxisome biogenesis protein 12 [K13345]
  129304174: peroxisome biogenesis factor 10 isoform X1 [K13346; EC 2.3.2.27]
  129296017: LOW QUALITY PROTEIN: peroxisome biogenesis protein 2-like [K06664; EC 2.3.2.27, 2.3.2.36]
  129288480: peroxisome biogenesis protein 2-like [K06664; EC 2.3.2.27, 2.3.2.36]
  129320467: peroxisomal membrane protein PMP22-like [K13347]
  129300162: peroxisomal membrane protein PMP22-like [K13347]
  129286735: peroxisomal membrane protein PMP22 [K13347]
  129304531: protein sym-1 [K13347]
  129291747: LOW QUALITY PROTEIN: uncharacterized protein LOC129291747 [K13348]
  129294183: uncharacterized protein LOC129294183 isoform X1 [K13348]
  129296591: protein sym-1-like [K13348]
  129297225: uncharacterized protein LOC129297225 [K13348]
  129299050: protein SYM1-like [K13348]
  129311918: protein SYM1-like [K13348]
  129286774: uncharacterized protein LOC129286774 [K13348]
  129315598: uncharacterized protein LOC129315598 [K13348]
  129315870: protein sym-1-like [K13348]
  129294656: peroxisomal nicotinamide adenine dinucleotide carrier isoform X1 [K13354]
  129321872: peroxisomal nicotinamide adenine dinucleotide carrier-like isoform X1 [K13354]
  129322071: 2-hydroxyacyl-CoA lyase [K12261; EC 4.1.2.63]
  129311577: phytanoyl-CoA dioxygenase [K00477; EC 1.14.11.18]
  129320698: acyl-coenzyme [K00232; EC 1.3.3.6]
  129321349: peroxisomal acyl-coenzyme [K00232; EC 1.3.3.6]
  129299287: LOW QUALITY PROTEIN: peroxisomal acyl-coenzyme [K00232; EC 1.3.3.6]
  129299370: acyl-coenzyme [K00232; EC 1.3.3.6]
  129311640: peroxisomal acyl-coenzyme [K00232; EC 1.3.3.6]
  129300708: LOW QUALITY PROTEIN: acyl-coenzyme [K00232; EC 1.3.3.6]
  129301192: peroxisomal acyl-coenzyme [K00232; EC 1.3.3.6]
  129288224: acyl-coenzyme [K00232; EC 1.3.3.6]
  129316271: acyl-coenzyme [K00232; EC 1.3.3.6]
  129309056: 3-ketoacyl-CoA thiolase 2, peroxisomal [K07513; EC 2.3.1.16]
  129322516: 3-ketoacyl CoA thiolase 1, peroxisomal-like [K07513; EC 2.3.1.16]
  129298753: 3-ketoacyl CoA thiolase 1, peroxisomal-like [K07513; EC 2.3.1.16]
  129288724: 3-ketoacyl CoA thiolase 1, peroxisomal-like [K07513; EC 2.3.1.16]
  129297276: peroxisomal 2,4-dienoyl-CoA reductase [(3E)-enoyl-CoA-producing]-like [K13237; EC 1.3.1.124]
  129301388: peroxisomal 2,4-dienoyl-CoA reductase [(3E)-enoyl-CoA-producing]-like [K13237; EC 1.3.1.124]
  129315832: peroxisomal 2,4-dienoyl-CoA reductase [(3E)-enoyl-CoA-producing]-like isoform X1 [K13237; EC 1.3.1.124]
  129308569: delta(3,5)-Delta(2,4)-dienoyl-CoA isomerase, peroxisomal [K12663; EC 5.3.3.21]
  129320002: ABC transporter [K25819; EC 7.6.2.4]
  family: member 1 [K25819; EC 7.6.2.4]
  (ALD),: peroxisomal ABC transporter [EC:7.6.2.4]
  129318231: LOW QUALITY PROTEIN: long chain acyl-CoA synthetase 8-like [K01897; EC 6.2.1.3]
  129318566: long chain acyl-CoA synthetase 8-like [K01897; EC 6.2.1.3]
  129318702: long chain acyl-CoA synthetase 1-like isoform X1 [K01897; EC 6.2.1.3]
  129292785: probable CoA ligase CCL6 [K01897; EC 6.2.1.3]
  129308549: probable acyl-activating enzyme 16, chloroplastic isoform X1 [K01897; EC 6.2.1.3]
  129309047: long chain acyl-CoA synthetase 6, peroxisomal-like [K01897; EC 6.2.1.3]
  129322164: long chain acyl-CoA synthetase 4-like [K01897; EC 6.2.1.3]
  129322165: long chain acyl-CoA synthetase 4 [K01897; EC 6.2.1.3]
  129297854: LOW QUALITY PROTEIN: long chain acyl-CoA synthetase 6, peroxisomal-like [K01897; EC 6.2.1.3]
  129303349: long chain acyl-CoA synthetase 9, chloroplastic [K01897; EC 6.2.1.3]
  129304061: long chain acyl-CoA synthetase 1-like isoform X1 [K01897; EC 6.2.1.3]
  129320438: nudix hydrolase 19, chloroplastic-like [K03426; EC 3.6.1.22]
  129309691: LOW QUALITY PROTEIN: nudix hydrolase 19, chloroplastic-like [K03426; EC 3.6.1.22]
  129299258: nudix hydrolase 19, chloroplastic-like [K03426; EC 3.6.1.22]
  129293369: uncharacterized protein LOC129293369 isoform X1 [K01578; EC 4.1.1.9]
  129293743: uncharacterized protein LOC129293743 isoform X1 [K01578; EC 4.1.1.9]
  129301397: uncharacterized protein LOC129301397 isoform X1 [K01578; EC 4.1.1.9]
  129307457: fatty acyl-CoA reductase 2, chloroplastic [K13356; EC 1.2.1.84]
  129295476: fatty acyl-CoA reductase 3-like [K13356; EC 1.2.1.84]
  129312431: fatty acyl-CoA reductase 2, chloroplastic-like [K13356; EC 1.2.1.84]
  129312444: fatty acyl-CoA reductase 2, chloroplastic-like isoform X1 [K13356; EC 1.2.1.84]
  129312715: fatty acyl-CoA reductase 2, chloroplastic-like [K13356; EC 1.2.1.84]
  129312996: fatty acyl-CoA reductase 1-like [K13356; EC 1.2.1.84]
  129301278: probable fatty acyl-CoA reductase 4 isoform X1 [K13356; EC 1.2.1.84]
  129313096: fatty acyl-CoA reductase 2, chloroplastic-like [K13356; EC 1.2.1.84]
  129314137: fatty acyl-CoA reductase 2, chloroplastic-like [K13356; EC 1.2.1.84]
  129314283: probable fatty acyl-CoA reductase 4 isoform X1 [K13356; EC 1.2.1.84]
  129314461: fatty acyl-CoA reductase 3-like [K13356; EC 1.2.1.84]
  129303724: probable fatty acyl-CoA reductase 5 [K13356; EC 1.2.1.84]
  129316140: fatty acyl-CoA reductase 3-like [K13356; EC 1.2.1.84]
  129298995: LOW QUALITY PROTEIN: mevalonate kinase-like [K00869; EC 2.7.1.36]
  129299838: mevalonate kinase-like [K00869; EC 2.7.1.36]
  129318191: serine--glyoxylate aminotransferase-like [K00830; EC 2.6.1.44, 2.6.1.45, 2.6.1.51]
  129301632: serine--glyoxylate aminotransferase [K00830; EC 2.6.1.44, 2.6.1.45, 2.6.1.51]
  129318203: isocitrate dehydrogenase [NADP] [K00031; EC 1.1.1.42]
  129307017: isocitrate dehydrogenase [NADP]-like [K00031; EC 1.1.1.42]
  129312402: isocitrate dehydrogenase [NADP]-like [K00031; EC 1.1.1.42]
  129302958: LOW QUALITY PROTEIN: isocitrate dehydrogenase [NADP]-like [K00031; EC 1.1.1.42]
  129297432: probable sarcosine oxidase [K00306; EC 1.5.3.1, 1.5.3.7]
  129300789: probable sarcosine oxidase [K00306; EC 1.5.3.1, 1.5.3.7]
  129303376: probable sarcosine oxidase [K00306; EC 1.5.3.1, 1.5.3.7]
  129318099: hydroxymethylglutaryl-CoA lyase, mitochondrial [K01640; EC 4.1.3.4]
  129306720: hydroxymethylglutaryl-CoA lyase, mitochondrial-like [K01640; EC 4.1.3.4]
  129297038: hydroxymethylglutaryl-CoA lyase, mitochondrial-like [K01640; EC 4.1.3.4]
  129305157: glycolate oxidase 1-like [K11517; EC 1.1.3.15]
  129288136: peroxisomal (S)-2-hydroxyacid oxidase GLO4-like isoform X1 [K11517; EC 1.1.3.15]
  129288139: peroxisomal (S)-2-hydroxyacid oxidase GLO4-like [K11517; EC 1.1.3.15]
  129315564: glycolate oxidase 1 isoform X1 [K11517; EC 1.1.3.15]
  129318256: catalase [K03781; EC 1.11.1.6]
  129300030: catalase-like [K03781; EC 1.11.1.6]
  129286977: catalase isozyme 1-like [K03781; EC 1.11.1.6]
  129318249: superoxide dismutase [Cu-Zn] isoform X1 [K04565; EC 1.15.1.1]
  129306648: superoxide dismutase [Cu-Zn] [K04565; EC 1.15.1.1]
  129295201: superoxide dismutase [Cu-Zn] 2 isoform X1 [K04565; EC 1.15.1.1]
  129297387: superoxide dismutase [Cu-Zn], chloroplastic [K04565; EC 1.15.1.1]
  129298799: superoxide dismutase [Cu-Zn] 2-like isoform X1 [K04565; EC 1.15.1.1]
  129318468: superoxide dismutase [Fe] 3, chloroplastic isoform X1 [K04564; EC 1.15.1.1]
  129320544: superoxide dismutase [Fe], chloroplastic-like [K04564; EC 1.15.1.1]
  129287180: superoxide dismutase [Fe], chloroplastic-like [K04564; EC 1.15.1.1]
  129288381: superoxide dismutase [Fe], chloroplastic-like [K04564; EC 1.15.1.1]
  129304196: superoxide dismutase [Mn], mitochondrial-like [K04564; EC 1.15.1.1]
  129311187: LOW QUALITY PROTEIN: xanthine dehydrogenase 1-like [K00106; EC 1.17.1.4, 1.17.3.2]
  129302376: xanthine dehydrogenase 1-like isoform X1 [K00106; EC 1.17.1.4, 1.17.3.2]
  129306353: tropinone reductase-like 3 [K11147; EC 1.1.-.-]
  129298681: tropinone reductase-like 3 [K11147; EC 1.1.-.-]

Name of this pathway: Peroxisome - Prosopis cineraria
KEGG pathway pcin04146
Class: Cellular Processes > Transport and catabolism
